# Carbohydrate metabolism > starch metabolism > biosynthesis > starch synthase activities > granule-bound starch (amylose) synthase

Organism: Pisum sativum
Source: MapMan bin assignment (PLAZA 5.0)

Genes assigned to this bin (2):
- Psat0s3561g0040
- Psat0s4284g0040

Identifier: 3.2.2.4.6
Parent bin: Carbohydrate metabolism > starch metabolism > biosynthesis > starch synthase activities
